Pathway: DNA replication - Thermosphaera chiliense
KEGG pathway tcs03030
Organism: Thermosphaera chiliense (Prokaryotes > Archaea > Thermoproteota > Thermosphaera)
Derived from the reference map by orthology, which does not show that the pathway is active here.
Only part of this genome's gene assignments is listed here.
Class: Genetic Information Processing > Replication and repair

## Genes
  IMZ38_01315: DNA primase [K02316; EC 2.7.7.101]
  rnhB (IMZ38_06615): ribonuclease HII [K03470; EC 3.1.26.4]
  pcn (IMZ38_00110): proliferating cell nuclear antigen (pcna) [K04802]
